One subsystem of AGORA2 Lachnospiraceae nov ERR2230083, a genome-scale metabolic model of Lachnospiraceae nov ERR2230083, version 2.01: 14 reactions and 19 genes.
Reactions are grouped by the subsystem they have in other AGORA2 strains.

1. Deoxyribokinase, EC 2.7.1.15
   ATP + 2-deoxy-D-ribose → 2-deoxy-D-ribose 5-phosphate(2-) + ADP + H+  (cytoplasm)
   Genes: ERR2230083.contigs.RAST.CDS.627
   Rhea 30874; KEGG R02750; MetaNetX MNXR97781

2. 2-Deoxy-D-ribose-5-phosphate acetaldehyde-lyase, EC 4.1.2.4
   2-deoxy-D-ribose 5-phosphate(2-) ⇌ Acetaldehyde + Glyceraldehyde 3-phosphate  (cytoplasm)
   Genes: ERR2230083.contigs.RAST.CDS.275
   MetaNetX MNXR50871

3. 2-dehydro-3-deoxy-D-gluconate-6-phosphate, EC 4.1.2.14
   2-Dehydro-3-deoxy-D-gluconate 6-phosphate ⇌ Glyceraldehyde 3-phosphate + Pyruvate  (cytoplasm)
   Genes: ERR2230083.contigs.RAST.CDS.1428 and ERR2230083.contigs.RAST.CDS.1428
   MetaNetX MNXR55318

4. Transketolase, EC 2.2.1.1
   alpha-D-Ribose 5-phosphate + D-xylulose 5-phosphate(2-) ⇌ Glyceraldehyde 3-phosphate + Sedoheptulose 7-phosphate  (cytoplasm)
   Genes: ERR2230083.contigs.RAST.CDS.1787 or ERR2230083.contigs.RAST.CDS.2500 or ERR2230083.contigs.RAST.CDS.1786 or ERR2230083.contigs.RAST.CDS.2499
   MetaNetX MNXR104868

5. Transketolase, EC 2.2.1.1
   D-Erythrose 4-phosphate + D-xylulose 5-phosphate(2-) ⇌ D-Fructose 6-phosphate + Glyceraldehyde 3-phosphate  (cytoplasm)
   Genes: ERR2230083.contigs.RAST.CDS.1787 or ERR2230083.contigs.RAST.CDS.2500 or ERR2230083.contigs.RAST.CDS.1786 or ERR2230083.contigs.RAST.CDS.2499
   KEGG R01830; MetaNetX MNXR104869

6. ATPSedoheptulose 7-phosphate 1-phosphotransferase, EC 2.7.1.11
   ATP + Sedoheptulose 7-phosphate → ADP + H+ + Sedoheptulose 1,7-bisphosphate  (cytoplasm)
   Genes: ERR2230083.contigs.RAST.CDS.1685 or ERR2230083.contigs.RAST.CDS.209
   MetaNetX MNXR4174

7. Sedoheptulose 1,7-bisphosphate D-glyceraldehyde-3-phosphate-lyase, EC 4.1.2.13
   Sedoheptulose 1,7-bisphosphate ⇌ Dihydroxyacetone phosphate + D-Erythrose 4-phosphate  (cytoplasm)
   Genes: ERR2230083.contigs.RAST.CDS.2895 or ERR2230083.contigs.RAST.CDS.2530 or ERR2230083.contigs.RAST.CDS.2876
   MetaNetX MNXR2186

8. 2-Deoxy-D-Ribose 1-Phosphate 1, 5-Phosphomutase Ec:5.4.2.7
   2-Deoxy-D-ribose 1-phosphate ⇌ 2-deoxy-D-ribose 5-phosphate(2-)  (cytoplasm)
   Genes: ERR2230083.contigs.RAST.CDS.273
   MetaNetX MNXR4396

9. 6-Phosphogluconolactonase, EC 3.1.1.31
   6-phospho-D-glucono-1,5-lactone + H2O → 6-Phospho-D-gluconate + H+  (cytoplasm)
   Genes: ERR2230083.contigs.RAST.CDS.2135
   Rhea 12559; KEGG R02035; MetaNetX MNXR102539

10. Phosphopentomutase, EC 5.4.2.-, 5.4.2.2, 5.4.2.7
   alpha-D-Ribose 1-phosphate ⇌ alpha-D-Ribose 5-phosphate  (cytoplasm)
   Genes: ERR2230083.contigs.RAST.CDS.273
   MetaNetX MNXR103115

11. Phosphoribosylpyrophosphate Synthetase, EC 2.7.6.1
   ATP + alpha-D-Ribose 5-phosphate ⇌ AMP + H+ + 5-Phospho-alpha-D-ribose 1-diphosphate  (cytoplasm)
   Genes: ERR2230083.contigs.RAST.CDS.1989 or ERR2230083.contigs.RAST.CDS.2905
   MetaNetX MNXR103215

12. Ribose-5-Phosphate Isomerase, EC 5.3.1.6
   alpha-D-Ribose 5-phosphate ⇌ D-ribulose 5-phosphate(2-)  (cytoplasm)
   Genes: ERR2230083.contigs.RAST.CDS.3286
   MetaNetX MNXR104084

13. Ribulose 5-Phosphate 3-Epimerase, EC 5.1.3.1
   D-ribulose 5-phosphate(2-) ⇌ D-xylulose 5-phosphate(2-)  (cytoplasm)
   Genes: ERR2230083.contigs.RAST.CDS.2887 or ERR2230083.contigs.RAST.CDS.654
   KEGG R01529; MetaNetX MNXR104083

14. Ribokinase, EC 2.7.1.15
   ATP + D-ribose → ADP + H+ + alpha-D-Ribose 5-phosphate  (cytoplasm)
   Genes: ERR2230083.contigs.RAST.CDS.627
   MetaNetX MNXR103431

Genes: ERR2230083.contigs.RAST.CDS.627, ERR2230083.contigs.RAST.CDS.275, ERR2230083.contigs.RAST.CDS.1428, ERR2230083.contigs.RAST.CDS.2895, ERR2230083.contigs.RAST.CDS.2530, ERR2230083.contigs.RAST.CDS.2876, ERR2230083.contigs.RAST.CDS.1685, ERR2230083.contigs.RAST.CDS.209, ERR2230083.contigs.RAST.CDS.2135, ERR2230083.contigs.RAST.CDS.273, ERR2230083.contigs.RAST.CDS.1989, ERR2230083.contigs.RAST.CDS.2905, ERR2230083.contigs.RAST.CDS.2887, ERR2230083.contigs.RAST.CDS.654, ERR2230083.contigs.RAST.CDS.3286, ERR2230083.contigs.RAST.CDS.1787, ERR2230083.contigs.RAST.CDS.2500, ERR2230083.contigs.RAST.CDS.1786, ERR2230083.contigs.RAST.CDS.2499

Subsystem: Pentose phosphate pathway